EMBL GEMs Succinispira mobilis DSM 6222: Tyrosine, Tryptophan, and Phenylalanine Metabolism
Organism: Succinispira mobilis DSM 6222
19 reactions and 25 genes.
The model file names no subsystems; reactions are grouped by the subsystem or pathway that their identifiers have in BiGG, VMH, KEGG or MetaCyc, so a group may be only a fragment of its pathway.

1. 3-deoxy-D-arabino-heptulosonate 7-phosphate synthetase (DDPA), EC 2.5.1.54
   D-Erythrose 4-phosphate + H2O + Phosphoenolpyruvate → 2-Dehydro-3-deoxy-D-arabino-heptonate 7-phosphate + Phosphate  (cytosol)
   Genes: WP_019880284.1

2. 3-dehydroquinate synthase (DHQS), EC 4.2.3.4
   2-Dehydro-3-deoxy-D-arabino-heptonate 7-phosphate → 3-Dehydroquinate + Phosphate  (cytosol)
   Genes: WP_019880282.1

3. 3-dehydroquinate dehydratase, irreversible (DHQTi), EC 4.2.1.10
   3-Dehydroquinate → 3-Dehydroshikimate + H2O  (cytosol)
   Genes: WP_019880274.1

4. Shikimate dehydrogenase (SHK3Dr), EC 1.1.1.282
   3-Dehydroshikimate + H+ + NADPH ⇌ NADP+ + Shikimate  (cytosol)
   Genes: WP_019880276.1

5. Shikimate kinase (SHKK), EC 2.7.1.71
   ATP + Shikimate → ADP + H+ + Shikimate 5-phosphate  (cytosol)
   Genes: WP_019880275.1

6. 3-phosphoshikimate 1-carboxyvinyltransferase (PSCVT), EC 2.5.1.19
   Phosphoenolpyruvate + Shikimate 5-phosphate ⇌ 5-O-(1-Carboxyvinyl)-3-phosphoshikimate + Phosphate  (cytosol)
   Genes: WP_019880281.1

7. Chorismate synthase (CHORS), EC 4.2.3.5
   5-O-(1-Carboxyvinyl)-3-phosphoshikimate → Chorismate + Phosphate  (cytosol)
   Genes: WP_019880280.1

8. Anthranilate synthase (ANS), EC 4.1.3.27
   Chorismate + L-Glutamine → Anthranilate + L-Glutamate + H+ + Pyruvate  (cytosol)
   Genes: WP_019880426.1 or WP_019880427.1

9. Anthranilate phosphoribosyltransferase (ANPRT), EC 2.4.2.18
   Anthranilate + 5-Phospho-alpha-D-ribose 1-diphosphate → Diphosphate + N-(5-Phospho-D-ribosyl)anthranilate  (cytosol)
   Genes: WP_019880426.1

10. Phosphoribosylanthranilate isomerase (irreversible) (PRAIi), EC 5.3.1.24
   N-(5-Phospho-D-ribosyl)anthranilate → 1-(2-Carboxyphenylamino)-1-deoxy-D-ribulose 5-phosphate  (cytosol)
   Genes: WP_019880424.1

11. Indole-3-glycerol-phosphate synthase (IGPS), EC 4.1.1.48
   1-(2-Carboxyphenylamino)-1-deoxy-D-ribulose 5-phosphate + H+ → C'-(3-Indolyl)-glycerol 3-phosphate + CO2 + H2O  (cytosol)
   Genes: WP_019880425.1

12. Tryptophan synthase (indoleglycerol phosphate) (TRPS1), EC 4.2.1.20
   C'-(3-Indolyl)-glycerol 3-phosphate + L-Serine → Glyceraldehyde 3-phosphate + H2O + L-Tryptophan  (cytosol)
   Genes: WP_019880423.1 or (WP_019880421.1 and WP_019880423.1)

13. Tryptophan synthase (indoleglycerol phosphate) (TRPS3), EC 4.2.1.20
   C'-(3-Indolyl)-glycerol 3-phosphate → Glyceraldehyde 3-phosphate + Indole  (cytosol)
   Genes: WP_019880421.1

14. Tryptophan synthase (indole) (TRPS2), EC 4.2.1.20
   Indole + L-Serine → H2O + L-Tryptophan  (cytosol)
   Genes: WP_019879889.1 or WP_019880423.1

15. Phenylalanine transaminase (PHETA1), EC 2.6.1.9
   2-Oxoglutarate + L-Phenylalanine ⇌ L-Glutamate + Phenylpyruvate  (cytosol)
   Genes: WP_019878605.1 or WP_019879091.1 or WP_019879346.1 or WP_019879428.1 or WP_019879748.1 or WP_019880413.1 or WP_019880415.1

16. Tyrosine transaminase (TYRTA), EC 2.6.1.1, 2.6.1.5, 2.6.1.57
   2-Oxoglutarate + L-Tyrosine ⇌ 3-(4-Hydroxyphenyl)pyruvate + L-Glutamate  (cytosol)
   Genes: WP_019878605.1 or WP_019879091.1 or WP_019879346.1 or WP_019879748.1 or WP_019880413.1 or WP_019880415.1

17. Chorismate mutase (CHORM), EC 5.4.99.5
   Chorismate → Prephenate  (cytosol)
   Genes: WP_019879292.1 or WP_019880277.1 or WP_019880284.1 or WP_083938647.1

18. Prephenate dehydrogenase (PPND), EC 1.3.1.12
   NAD+ + Prephenate → 3-(4-Hydroxyphenyl)pyruvate + CO2 + NADH  (cytosol)
   Genes: WP_019880283.1

19. Prephenate dehydratase (PPNDH), EC 4.2.1.91
   H+ + Prephenate → CO2 + H2O + Phenylpyruvate  (cytosol)
   Genes: WP_019880277.1 or WP_083938647.1

Genes: WP_019880426.1, WP_019880427.1, WP_019879292.1, WP_019880277.1, WP_019880284.1, WP_083938647.1, WP_019880280.1, WP_019880282.1, WP_019880274.1, WP_019880425.1, WP_019878605.1, WP_019879091.1, WP_019879346.1, WP_019879428.1, WP_019879748.1, WP_019880413.1, WP_019880415.1, WP_019880283.1, WP_019880424.1, WP_019880281.1, WP_019880276.1, WP_019880275.1, WP_019880423.1, WP_019880421.1, WP_019879889.1